Pathway: Naphthalene degradation - Paeniglutamicibacter sp. Y32M11
KEGG pathway paey00626
Organism: Paeniglutamicibacter sp. Y32M11 (Prokaryotes > Bacteria > Actinomycetota > Paeniglutamicibacter)
Projected from a reference pathway through KEGG orthologs, so not all of it need apply to this organism.
Class: Metabolism > Xenobiotics biodegradation and metabolism

## Reactions
* 1-Hydroxymethylnaphthalene => 1-Naphthaldehyde. 1-Hydroxymethylnaphthalene + NAD+ <=> 1-Naphthaldehyde + NADH + H+ (R06917, EC 1.1.1.1). Catalysed by alcohol dehydrogenase, propanol-preferring: KUF55_17085, adhP (KUF55_17465).
* (2-Naphthyl)methanol => 2-Naphthaldehyde. (2-Naphthyl)methanol + NAD+ <=> 2-Naphthaldehyde + NADH + H+ (R06927, EC 1.1.1.1). Catalysed by alcohol dehydrogenase, propanol-preferring: KUF55_17085, adhP.
